RNA processing > organelle machinery > pre-mRNA splicing > mitochondrial RNA splicing > group-II intron splicing > splicing factor (MISF26)
Oryza brachyantha, MapMan bin assignment (PLAZA 5.0)

Identifier: 16.11.4.2.1.10
Parent bin: RNA processing > organelle machinery > pre-mRNA splicing > mitochondrial RNA splicing > group-II intron splicing

Genes assigned to this bin (1):
- LOC102709212 (pentatricopeptide repeat-containing protein At1g66345, mitochondrial)
